# Streptomycin biosynthesis - Clavibacter michiganensis subsp. michiganensis
KEGG pathway cmi00521
Organism: Clavibacter michiganensis subsp. michiganensis (Prokaryotes > Bacteria > Actinomycetota > Clavibacter)
Derived from the reference map by orthology, which does not show that the pathway is active here.
Class: Metabolism > Biosynthesis of other secondary metabolites

dTDP-L-Rha biosynthesis, Glc-1P => dTDP-L-Rha (module M00793, complete in this genome)
Step 1: D-Glucose 1-phosphate => dTDP-glucose. dTTP + D-Glucose 1-phosphate <=> Diphosphate + dTDP-glucose (R02328, EC 2.7.7.24). Catalysed by glucose-1-phosphate thymidylyltransferase: rmlA (CMM_1013).
Step 2: dTDP-glucose => dTDP-4-oxo-6-deoxy-D-glucose. dTDP-glucose <=> dTDP-4-oxo-6-deoxy-D-glucose + H2O (R06513, EC 4.2.1.46). Catalysed by dTDP-glucose 4,6-dehydratase: rmlB (CMM_1010).
Step 3: dTDP-4-oxo-6-deoxy-D-glucose <=> dTDP-4-dehydro-beta-L-rhamnose (R06514, EC 5.1.3.13). Catalysed by dTDP-4-dehydrorhamnose 3,5-epimerase: rmlC (CMM_1012).
Step 4: dTDP-4-dehydro-beta-L-rhamnose => dTDP-L-rhamnose. dTDP-L-rhamnose + NADP+ <=> dTDP-4-dehydro-beta-L-rhamnose + NADPH + H+ (R02777, EC 1.1.1.133). Catalysed by dTDP-4-dehydrorhamnose reductase: rmlD (CMM_1009).

Further reactions
- D-Glucose 1-phosphate <=> D-Glucose 6-phosphate (R08639, EC 5.4.2.2). Catalysed by phosphoglucomutase: pgmA (CMM_0513).
- 1D-myo-Inositol 3-phosphate => myo-Inositol. 1D-myo-Inositol 3-phosphate + H2O <=> myo-Inositol + Orthophosphate (R01187, EC 3.1.3.25). Catalysed by myo-inositol-1(or 4)-monophosphatase: CMM_1896, suhB (CMM_2799).
- D-Glucose => D-Glucose 6-phosphate. ATP + D-Glucose <=> ADP + D-Glucose 6-phosphate (R00299, EC 2.7.1.2). Catalysed by glucokinase: CMM_2137; glucokinase: glkA (CMM_1876).

Modules complete in this genome
- dTDP-L-Rha biosynthesis, Glc-1P => dTDP-L-Rha (M00793)
